Pathway: MAPK signaling pathway - plant - Prunus mume (Japanese apricot)
KEGG pathway pmum04016
Organism: Prunus mume (Japanese apricot) (Eukaryotes > Plants > Eudicots > Rose family)
Derived from the reference map by orthology, which does not show that the pathway is active here.
Class: Environmental Information Processing > Signal transduction

[Interactions and regulation (reference wiring, genes placed by orthology)]
- The complex of FLS2 + 103319160 [BAK1] indirectly activates 103332934 [MEKK1]/103332935 [MEKK1].
- 103332934 [MEKK1]/103332935 [MEKK1] activates 103340537 [MKK2] by phosphorylation.
- 103340537 [MKK2] activates 103332082 [MPK4]/103337562 [MPK4] by phosphorylation.
- 103332082 [MPK4]/103337562 [MPK4] activates MKS1/103336372 [MKS1] by phosphorylation.
- MKS1/103336372 [MKS1] activates 103330550 [WRKY33]/103342913 [WRKY33].
- The complex of 103332934 [MEKK1]/103332935 [MEKK1] + FLS2 + 103319160 [BAK1] indirectly activates 103332934 [MEKK1]/103332935 [MEKK1].
- 103328737 [MKK4_5] activates 103332934 [MEKK1]/103332935 [MEKK1] and MPK3/MPK10 by phosphorylation.
- MPK3/MPK10 activates 103341858 [VIP1] and ACS6/103332068 [ACS1_2_6] by phosphorylation.
- MPK3/MPK10 indirectly activates WRKY22/103337694 [WRKY29].
- 103341858 [VIP1] induces expression of 103322413 [PR1] group (103322413 [PR1], 103334946 [PR1], 103334947 [PR1], 103335011 [PR1], 103335012 [PR1], 103335013 [PR1], 103335014 [PR1], 103335015 [PR1], 103335024 [PR1], 103335026 [PR1], 103340127 [PR1], 103344077 [PR1]).
- 103342815 [OXI1] indirectly activates NDPK1/NDPK2, MPK3/MPK10 and NP3/103344641 [ANP1].
- NP3/103344641 [ANP1] activates 103328737 [MKK4_5] by phosphorylation.
- NDPK1/NDPK2 activates MPK3/MPK10 by phosphorylation.
- RTH/103320551 [TMEM222] activates ETR1 group (ETR1, ETR2, ERS1, 103318678 [ETR]).
- ETR1 group activates CTR1.
- CTR1 indirectly inhibits EIN2.
- CTR1 inhibits 103322415 [MKK9]/103323497 [MKK9]/103338665 [MKK9] by phosphorylation.
- 103322415 [MKK9]/103323497 [MKK9]/103338665 [MKK9] activates MPK3/MPK10 by phosphorylation.
- MPK3/MPK10 activates EIL3 group (EIL3, 103331048 [EIN3], 103331049 [EIN3], 103333753 [EIN3]) by phosphorylation.
- EIL3 group induces expression of ERF1/ERF15/103318685 [ERF1].
- ERF1/ERF15/103318685 [ERF1] induces expression of 103331824 [CHIB] group (103331824 [CHIB], 103334901 [CHIB], 103334931 [CHIB], 103340353 [CHIB]).
- MKK3 activates MPK7/103320886 [MPK1_2] by phosphorylation.
- MPK7/103320886 [MPK1_2] indirectly induces expression of 103322413 [PR1] group.
- MKK3 activates MPK10 by phosphorylation.
- MPK10 inhibits MYC2 by phosphorylation.
- MYC2 represses expression of 103331824 [CHIB] group.
- XRN4 indirectly inhibits 103319701 [EBF1_2].
- 103319701 [EBF1_2] inhibits EIL3 group by ubiquitination.
- PYL4 group (PYL4, 103320543 [PYL], 103324953 [PYL], 103332252 [PYL], 103332834 [PYL], 103333664 [PYL], 103336901 [PYL]) inhibits HAI1 group (HAI1, AHG1, ABI2, 103320592 [PP2C], 103327665 [PP2C], 103332521 [PP2C], 103333627 [PP2C], 103337724 [PP2C], 103340823 [PP2C]).
- HAI1 group inhibits SNRK2.4 group (SNRK2.4, SNRK2.7, OST1, SNRK2.3, 103319561 [SNRK2], 103319562 [SNRK2], 103342612 [SNRK2]) by dephosphorylation.
- SNRK2.4 group indirectly activates 103324470 [MAPKKK17_18]/103326494 [MAPKKK17_18]/103329302 [MAPKKK17_18].
- 103324470 [MAPKKK17_18]/103326494 [MAPKKK17_18]/103329302 [MAPKKK17_18] activates MKK3.
- 103340537 [MKK2] activates MPK10/103332082 [MPK4]/103337562 [MPK4] by phosphorylation.
- RBOHB group (RBOHB, 103337595 [RBOH], 103337902 [RBOH], 103338602 [RBOH], 103340626 [RBOH]) indirectly induces expression of 103342815 [OXI1].
- EPF1/EPF2 activates ERL1/103320647 [ER].
- ERL1/103320647 [ER] activates YDA/103333184 [YDA].
- YDA/103333184 [YDA] activates 103328737 [MKK4_5] by phosphorylation.
- MPK3/MPK10 inhibits SPCH by phosphorylation.

[Genes]
- FLS2 (103325003): LOW QUALITY PROTEIN: LRR receptor-like serine/threonine-protein kinase FLS2 [K13420; EC 2.7.11.1]
- 103319160: BRASSINOSTEROID INSENSITIVE 1-associated receptor kinase 1-like [K13416; EC 2.7.10.1, 2.7.11.1]
- 103332934: mitogen-activated protein kinase kinase kinase 1-like [K13414; EC 2.7.11.25]
- 103332935: mitogen-activated protein kinase kinase kinase 1-like [K13414; EC 2.7.11.25]
- 103340537: mitogen-activated protein kinase kinase 2 [K20603; EC 2.7.12.2]
- 103332082: LOW QUALITY PROTEIN: mitogen-activated protein kinase homolog MMK2 [K20600; EC 2.7.11.24]
- 103337562: mitogen-activated protein kinase 4-like [K20600; EC 2.7.11.24]
- MKS1 (103331927): protein MKS1 [K20725]
- 103336372: protein MKS1 [K20725]
- 103330550: probable WRKY transcription factor 33 [K13424]
- 103342913: probable WRKY transcription factor 33 [K13424]
- 103328737: mitogen-activated protein kinase kinase 5 [K13413; EC 2.7.12.2]
- MPK3 (103324623): mitogen-activated protein kinase 3 [K20536; EC 2.7.11.24]
- MPK10 (103341317): mitogen-activated protein kinase homolog MMK1 [K14512; EC 2.7.11.24]
- 103341858: transcription factor VIP1 [K20557]
- 103322413: basic form of pathogenesis-related protein 1-like [K13449]
- 103334946: pathogenesis-related protein 1A-like [K13449]
- 103334947: basic form of pathogenesis-related protein 1-like [K13449]
- 103335011: pathogenesis-related protein 1A-like [K13449]
- 103335012: basic form of pathogenesis-related protein 1-like [K13449]
- 103335013: pathogenesis-related protein 1-like [K13449]
- 103335014: pathogenesis-related leaf protein 4-like [K13449]
- 103335015: LOW QUALITY PROTEIN: pathogenesis-related protein 1-like [K13449]
- 103335024: basic form of pathogenesis-related protein 1-like [K13449]
- 103335026: LOW QUALITY PROTEIN: pathogenesis-related leaf protein 6-like [K13449]
- 103340127: basic form of pathogenesis-related protein 1-like [K13449]
- 103344077: basic form of pathogenesis-related protein 1-like [K13449]
- WRKY22 (103332064): WRKY transcription factor 22 [K13425]
- 103337694: probable WRKY transcription factor 29 [K13426]
- 103332068: 1-aminocyclopropane-1-carboxylate synthase 1 [K20772; EC 4.4.1.14]
- ACS6 (103337567): 1-aminocyclopropane-1-carboxylate synthase [K20772; EC 4.4.1.14]
- 103342815: serine/threonine-protein kinase OXI1 [K20714; EC 2.7.11.1]
- NDPK1 (103331674): nucleoside diphosphate kinase 1 [K00940; EC 2.7.4.6]
- NDPK2 (103338020): nucleoside diphosphate kinase 2, chloroplastic [K00940; EC 2.7.4.6]
- NP3 (103322807): mitogen-activated protein kinase kinase kinase NPK1 isoform X1 [K20606; EC 2.7.11.25]
- 103344641: mitogen-activated protein kinase kinase kinase ANP1 isoform X1 [K20606; EC 2.7.11.25]
- MKK3 (103329807): mitogen-activated protein kinase kinase 3 isoform X1 [K20607; EC 2.7.12.2]
- 103320886: mitogen-activated protein kinase homolog NTF3 [K20535; EC 2.7.11.24]
- MPK7 (103340133): mitogen-activated protein kinase 7 [K20537; EC 2.7.11.24]
- 103318678: protein EIN4 [K14509; EC 2.7.13.-]
- ETR1 (103319186): ethylene receptor [K14509; EC 2.7.13.-]
- ETR2 (103324134): ethylene receptor 2 [K14509; EC 2.7.13.-]
- ERS1 (103333997): probable ethylene response sensor 1 [K14509; EC 2.7.13.-]
- CTR1 (103339734): serine/threonine-protein kinase CTR1 [K14510; EC 2.7.11.1]
- 103320551: protein REVERSION-TO-ETHYLENE SENSITIVITY1 [K20726]
- RTH (103340156): protein RTE1-HOMOLOG [K20726]
- 103320646: copper-transporting ATPase PAA2, chloroplastic [K17686; EC 7.2.2.8]
- RAN1 (103325507): copper-transporting ATPase RAN1 [K17686; EC 7.2.2.8]
- 103326728: probable copper-transporting ATPase HMA5 [K17686; EC 7.2.2.8]
- PAA1 (103336117): copper-transporting ATPase PAA1, chloroplastic [K17686; EC 7.2.2.8]
- HMA5 (103337473): probable copper-transporting ATPase HMA5 [K17686; EC 7.2.2.8]
- 103337500: probable copper-transporting ATPase HMA5 [K17686; EC 7.2.2.8]
- 103322415: mitogen-activated protein kinase kinase 9-like [K20604; EC 2.7.12.2]
- 103323497: mitogen-activated protein kinase kinase 9-like [K20604; EC 2.7.12.2]
- 103338665: mitogen-activated protein kinase kinase 9-like [K20604; EC 2.7.12.2]
- 103331048: ETHYLENE INSENSITIVE 3-like 1 protein [K14514]
- 103331049: ETHYLENE INSENSITIVE 3-like 1 protein [K14514]
- 103333753: ETHYLENE INSENSITIVE 3-like 5 protein [K14514]
- EIL3 (103341820): ETHYLENE INSENSITIVE 3-like 3 protein [K14514]
- EIN2 (103342142): ethylene-insensitive protein 2 isoform X1 [K14513]
- 103319701: LOW QUALITY PROTEIN: EIN3-binding F-box protein 1-like [K14515]
- XRN4 (103318564): 5'-3' exoribonuclease 4 [K20553; EC 3.1.13.-]
- 103318685: ethylene-responsive transcription factor 1B-like [K14516]
- ERF1 (103324106): ethylene-responsive transcription factor 1B [K14516]
- ERF15 (103334491): ethylene-responsive transcription factor 1B-like [K14516]
- 103331824: endochitinase 1-like [K20547; EC 3.2.1.14]
- 103334901: endochitinase 2-like [K20547; EC 3.2.1.14]
- 103334931: endochitinase 1-like [K20547; EC 3.2.1.14]
- 103340353: endochitinase-like [K20547; EC 3.2.1.14]
- MYC2 (103336894): transcription factor MYC2 [K13422]
- 103320543: abscisic acid receptor PYL2 [K14496]
- 103324953: abscisic acid receptor PYL12 [K14496]
- 103332252: abscisic acid receptor PYL9 [K14496]
- 103332834: abscisic acid receptor PYL4 [K14496]
- 103333664: abscisic acid receptor PYL8 [K14496]
- 103336901: abscisic acid receptor PYR1 isoform X1 [K14496]
- PYL4 (103341293): abscisic acid receptor PYL4 [K14496]
- 103320592: probable protein phosphatase 2C 6 [K14497; EC 3.1.3.16]
- HAI1 (103321870): probable protein phosphatase 2C 24 [K14497; EC 3.1.3.16]
- 103327665: protein phosphatase 2C 16 [K14497; EC 3.1.3.16]
- 103332521: protein phosphatase 2C 37-like [K14497; EC 3.1.3.16]
- AHG1 (103333290): probable protein phosphatase 2C 75 [K14497; EC 3.1.3.16]
- 103333627: probable protein phosphatase 2C 51 [K14497; EC 3.1.3.16]
- 103337724: probable protein phosphatase 2C 51 [K14497; EC 3.1.3.16]
- ABI2 (103340536): protein phosphatase 2C 77 [K14497; EC 3.1.3.16]
- 103340823: protein phosphatase 2C 56-like [K14497; EC 3.1.3.16]
- SNRK2.4 (103318895): serine/threonine-protein kinase SRK2A [K14498; EC 2.7.11.1]
- 103319561: serine/threonine-protein kinase SAPK2-like [K14498; EC 2.7.11.1]
- 103319562: serine/threonine-protein kinase SAPK2-like [K14498; EC 2.7.11.1]
- SNRK2.7 (103333930): serine/threonine-protein kinase SAPK1 [K14498; EC 2.7.11.1]
- OST1 (103335404): serine/threonine-protein kinase SRK2E [K14498; EC 2.7.11.1]
- SNRK2.3 (103339954): serine/threonine-protein kinase SRK2I [K14498; EC 2.7.11.1]
- 103342612: serine/threonine-protein kinase SAPK3-like [K14498; EC 2.7.11.1]
- 103324470: mitogen-activated protein kinase kinase kinase ANP1-like [K20716]
- 103326494: mitogen-activated protein kinase kinase kinase NPK1-like [K20716]
- 103329302: mitogen-activated protein kinase kinase kinase 2 [K20716]
- 103336676: catalase isozyme 1 [K03781; EC 1.11.1.6]
- 103336677: catalase isozyme 1-like isoform X1 [K03781; EC 1.11.1.6]
- 103323182: calmodulin [K02183]
- 103326899: calmodulin-7 [K02183]
- 103330018: probable calcium-binding protein CML45 [K02183]
- 103334186: calmodulin-like protein 11 [K02183]
- 103337077: calmodulin-like [K02183]
- 103337079: calmodulin-like [K02183]
- 103338498: probable calcium-binding protein CML45 [K02183]
- 103338904: calmodulin-like [K02183]
- 103339134: calmodulin-7 [K02183]
- RBOHD (103322181): respiratory burst oxidase homolog protein
- 103337595: respiratory burst oxidase homolog protein [K13447; EC 1.6.3.-, 1.11.1.-]
- 103337902: respiratory burst oxidase homolog protein C-like [K13447; EC 1.6.3.-, 1.11.1.-]
- 103338602: respiratory burst oxidase homolog protein F-like [K13447; EC 1.6.3.-, 1.11.1.-]
- 103340626: respiratory burst oxidase homolog protein E isoform X1 [K13447; EC 1.6.3.-, 1.11.1.-]
- RBOHB (103344591): respiratory burst oxidase homolog protein [K13447; EC 1.6.3.-, 1.11.1.-]
- EPF1 (103329717): protein EPIDERMAL PATTERNING FACTOR 1 [K20729]
- EPF2 (103336096): protein EPIDERMAL PATTERNING FACTOR 1 [K20729]
- 103320647: LRR receptor-like serine/threonine-protein kinase ERECTA isoform X1 [K20718; EC 2.7.11.1]
- ERL1 (103333305): LRR receptor-like serine/threonine-protein kinase ERL2 [K20718; EC 2.7.11.1]
- 103333184: mitogen-activated protein kinase kinase kinase YODA-like [K20717; EC 2.7.11.25]
- YDA (103337577): mitogen-activated protein kinase kinase kinase YODA [K20717; EC 2.7.11.25]
- SPCH (103333668): transcription factor SPEECHLESS [K20558]
